SLC3A2/4F2hc Large neutral amino acids transporter small subunit 1

Organism: Mus musculus

Subunits:
Large neutral amino acids transporter small subunit 1 (Slc7a5, UniProt Q9JMI4). Sodium-independent, high-affinity transport of large neutral amino acids such as phenylalanine, tyrosine, leucine, arginine and tryptophan, when associated with SLC3A2/4F2hc. Involved in cellular amino acid uptake. Acts as an amino acid exchanger. Involved in the transport of L-DOPA across the blood-brain barrier, and that of thyroid hormones triiodothyronine (T3) and thyroxine (T4) across the cell membrane. Plays a role in neuronal cell proliferation (neurogenesis) in brain. Involved in the uptake of methylmercury (MeHg) when administered as the L-cysteine or D,L-homocysteine complexes, and hence plays a role in metal ion homeostasis and toxicity. Involved in the cellular activity of small molecular weight nitrosothiols, via the stereoselective transport of L-nitrosocysteine (L-CNSO) across the transmembrane. Mediates blood-to-retina L-leucine transport across the inner blood-retinal barrier which in turn may play a key role in maintaining large neutral amino acids as well as neurotransmitters in the neural retina. Acts as the major transporter of tyrosine in fibroblasts. When associated with LAPTM4B, recruits SLC3A2 and SLC7A5 to lysosomes to promote leucine uptake into these organelles and is required for mTORC1 activation (By similarity).
4F2 cell-surface antigen heavy chain (Slc3a2, UniProt Q54AH5). Required for the function of light chain amino-acid transporters. Involved in sodium-independent, high-affinity transport of large neutral amino acids such as phenylalanine, tyrosine, leucine, arginine and tryptophan. Involved in guiding and targeting of LAT1 and LAT2 to the plasma membrane. When associated with SLC7A6 or SLC7A7 acts as an arginine/glutamine exchanger, following an antiport mechanism for amino acid transport, influencing arginine release in exchange for extracellular amino acids. Plays a role in nitric oxide synthesis in human umbilical vein endothelial cells (HUVECs) via transport of L-arginine. Required for normal and neoplastic cell growth. When associated with SLC7A5/LAT1, is also involved in the transport of L-DOPA across the blood-brain barrier, and that of thyroid hormones triiodothyronine (T3) and thyroxine (T4) across the cell membrane in tissues such as placenta. Involved in the uptake of methylmercury (MeHg) when administered as the L-cysteine or D,L-homocysteine complexes, and hence plays a role in metal ion homeostasis and toxicity. When associated with SLC7A5 or SLC7A8, involved in the cellular activity of small molecular weight nitrosothiols, via the stereoselective transport of L-nitrosocysteine (L-CNSO) across the transmembrane. Together with ICAM1, regulates the transport activity LAT2 in polarized intestinal cells, by generating and delivering intracellular signals. When associated with SLC7A5, plays an important role in transporting L-leucine from the circulating blood to the retina across the inner blood-retinal barrier. When associated with LAPTM4B, recruits SLC3A2 and SLC7A5 to lysosomes to promote leucine uptake into these organelles and is required for mTORC1 activation (By similarity).

Transport:
Large Neutral Amino Acids: Cytosol => Extracellular Space; transporter in Cell Membrane